glycine betaine degradation II (mammalian) in Microchloropsis gaditana
Subsystem of 16bestgem Nannochloropsis gaditana, a genome-scale metabolic model of Microchloropsis gaditana. It holds 3 reactions and 6 genes.

- L-homocysteine + glycine betaine → L-methionine + N,N-dimethylglycine in the cytosol. Trimethylaminoacetate:L-homosysteine S-methyltransferase, encoded by Naga_100017g12.
- L-serine + a tetrahydrofolate ⇌ glycine + a 5,10-methylenetetrahydrofolate + H2O in the cytosol. serine hydroxymethyltransferase, encoded by (Naga_100039g2) or (Naga_100007g45) or (Naga_100119g10).
- sarcosine + a tetrahydrofolate + an oxidized electron-transfer flavoprotein + H+ → glycine + a 5,10-methylenetetrahydrofolate + a reduced electron-transfer flavoprotein in the cytosol. RXN-22741, encoded by (Naga_100028g21) or (Naga_100028g20).

Genes: Naga_100017g12, Naga_100039g2, Naga_100007g45, Naga_100119g10, Naga_100028g21, Naga_100028g20